Organism: Homo sapiens
Evidence: text mining, prediction, high-throughput screens or automatic expansion of pathway diagrams; not curated as such by hand

Text-mined or predicted regulation:
GRHL3 (Grainyhead-like protein 3 homolog) induces transcription of [this gene product] [ExTRI; PMID 19162039]
MEF2A (Myocyte-specific enhancer factor 2A) induces transcription of [this gene product] [ExTRI; PMID 15890826]
MYOG (Myogenin) induces transcription of [this gene product] [ExTRI; PMID 19783823]
Transcription factors without a cited paper, each regulates transcription of [this gene product]: CEBPA, ESR1, ZNF263 [PAZAR, DoRothEA confidence D]

Target: SMYD1
Identifier: Q8NB12
Protein name: Histone-lysine N-methyltransferase SMYD1